Organism: Sphingomonas pokkalii. Proteins placed by automatic annotation (unreviewed entries).

Member: tRNA (guanine(46)-N(7))-methyltransferase (EC 2.1.1.33). Genes: trmB (DD559_04990, A0A2U0SBV1)
  guanosine(46) in tRNA + S-adenosyl-L-methionine = N(7)-methylguanosine(46) in tRNA + S-adenosyl-L-homocysteine [RHEA:42708]

Pathway: N(7)-methylguanine-tRNA biosynthesis (trna modification) in Sphingomonas pokkalii.
